Organism: Paragonimus westermani. Proteins placed by automatic annotation (unreviewed entries).

Member: tRNA carboxymethyluridine synthase (EC 2.3.1.311). Genes: DEA37_0002212 (A0A5J4NLL6)
  uridine(34) in tRNA + acetyl-CoA + S-adenosyl-L-methionine + H2O = 5-(carboxymethyl)uridine(34) in tRNA + 5'-deoxyadenosine + L-methionine + CoA + 2 H(+) [RHEA:61020]
Other members. Genes: DEA37_0003254 (A0A5J4NC37), DEA37_0007483 (A0A5J4NE57), DEA37_0007485 (A0A5J4NEM8), DEA37_0002552 (A0A5J4NEW2), DEA37_0009889 (A0A5J4NF32), DEA37_0011688 (A0A5J4NFR0)

Pathway: 5-methoxycarbonylmethyl-2-thiouridine-tRNA biosynthesis (trna modification) in Paragonimus westermani.
